Lentinula raphanica INPA1701G ss19 v1.0 (Lenrap1)
=================================================

Carbohydrate-active enzymes of this genome, by CAZy family (JGI protein ids).
Taxonomy ID: 153919
Lineage: cellular organisms; Eukaryota; Opisthokonta; Fungi; Dikarya; Basidiomycota; Agaricomycotina; Agaricomycetes; Agaricomycetidae; Agaricales; Marasmiineae; Omphalotaceae; Lentinula
PMID: 10
Glycoside Hydrolases (GH) in 262 proteins; GlycosylTransferases (GT) in 95 proteins; Polysaccharide Lyases (PL) in 11 proteins; Carbohydrate Esterases (CE) in 28 proteins; Auxiliary Activitys (AA) in 80 proteins; Carbohydrate-Binding Modules (CBM) in 59 proteins

GH1
  696756
  702583
  693700
GH2
  732035
  581893
  452699
  733408
GH3
  573618
  275290
  688550
  319878
  601812
  728119
  570962
  773061
  650828
  574674
  667500
  649659
GH5
  682390
  726249
  649417
  603485
  744448
  726250
  723212
  673284
  630889
  569169
  633241
  688447
  238675
  600390
  575022
  638414
  697579
GH7
  621994
GH7+CBM1
  176706
  379916
  589876
GH9
  665353
GH10
  595829
GH11
  595789
GH11+CBM1
  611391
GH12
  88973
  672555
  777609
GH13
  643048
  577916
  570767
  670747
  658411
  670569
  578532
  655235
  718475
  592121
GH13+CBM20
  646373
GH13+GH133
  364517
GH13+GT5
  718176
  697561
  101083
GH15
  590272
GH15+CBM20
  573667
  400251
  576283
GH16
  720062
  724729
  736663
  725997
  699129
  712510
  634680
  597388
  709100
  585238
  662763
  684486
  54048
  568065
  696682
  725921
  699857
  699531
  667354
  587925
  695381
  597716
  715990
  327169
  595994
  269256
  695155
  726943
  628270
  582199
GH17
  47367
  595807
  698635
  686431
  623228
GH18
  452117
  81276
  586260
  667553
  685356
  716876
  570565
  597102
  81803
  584183
  50450
GH18+CBM5
  725350
  209882
  589239
  698775
GH18+CBM5+CBM5
  141214
GH20
  165289
  651843
  752887
  689466
GH23
  695331
GH25
  677890
GH26
  602247
GH27
  675192
  368565
  708795
GH27+CBMnc
  715590
GH28
  598936
  18583
  203781
  588215
  693801
  588238
  693121
  680637
  569270
  775578
  716574
GH29
  598068
GH30
  747553
  745719
  729804
  756243
GH31
  652902
  744794
  598860
  718495
  685725
GH35
  589554
  617214
  574128
  676866
GH37
  633013
  651764
GH38
  750286
GH39
  772001
GH43
  594308
  754277
  588606
GH43+CBM35
  592719
  772175
GH43+CBM91
  291016
GH45
  607975
  662508
  669551
GH47
  164138
  696564
  697276
  669480
  693127
  726063
  5855
  582836
  578812
  39639
GH51
  611612
  594313
  651043
GH53
  613092
  590335
GH55
  654476
  654442
GH63
  660384
GH71
  469356
  778551
  208012
  678555
  627575
  658280
  657016
  692024
GH72+CBM43
  675930
GH74+CBM1
  583503
GH75
  727153
  646937
GH76
  763791
  606724
GH78
  688431
  687887
GH79
  8739
  672890
  281849
  572295
  210272
  597140
  618978
  288977
GH85
  683236
GH88
  269331
GH92
  652810
  724248
  638049
  694382
  660918
  580191
GH93
  590318
GH95
  696732
  701075
GH105
  625130
  666864
GH106
  690697
  725287
  546963
  725286
  731376
GH115
  601474
GH125
  695768
GH128
  222337
  556235
  615586
  775389
GH131+CBM1
  644832
GH152
  470750
  568829
  678928
GH154
  779314
GH195
  663634
  222166
  222079
GHnc
  595149
  763727
  371497
  34427
  569630
  592360
  706481
  686059
  693379
GT1
  207302
  587722
  717551
  389107
  725310
  586659
  761832
  719916
  573334
  695201
  726517
  697487
  657047
GT2
  667264
  691751
  726140
  668775
  575163
  722884
  542102
  578718
  664032
  729107
  577406
  733618
  684859
  597464
GT3
  594506
GT4
  719278
  653151
  659833
  680149
GT8
  592381
  583482
  533703
GT15
  112799
  568410
  693350
  693187
  172300
  587498
  421662
  679015
  421724
  432307
  68440
GT17
  777214
GT20
  704678
  589020
  725934
GT21
  626353
GT22
  323874
  672483
  557631
  607451
GT24
  387370
GT31
  583977
GT32
  597186
GT33
  288512
GT35
  675996
GT39
  598422
  608193
  671589
GT48
  575136
  588382
GT49
  602595
GT50
  574918
GT57
  589871
  578895
GT58
  694794
GT59
  669087
GT66
  252935
GT69
  611706
GT76
  593296
GT90
  726126
  724953
  588736
  583049
  582015
  393752
  573612
  613390
  554633
GTnc
  597316
  568158
  286282
  573981
  717459
  728640
  719148
  681972
  584153
PL1
  758324
  695448
  698608
PL4
  700464
PL7
  578382
  653216
PL14
  619486
  661994
PL35
  620774
PL38
  776915
PL42
  698645
CE1+CBM1
  638410
  728628
CE4
  576017
  721621
  642448
  578741
  679009
  669721
  586189
CE8
  588880
  597437
  590406
CE9
  774482
CE12
  475552
  59198
CE15
  587865
CE16
  578743
  622763
  439223
  700205
  183742
  682429
CEnc
  659367
  726955
  595265
  699916
  727844
  572980
AA1
  596862
  724831
  705313
  715452
  46665
  238061
  610809
  615033
  723211
  568185
  371761
  578761
  639268
  46384
  634599
AA2
  270155
  404068
  757712
  729235
  658040
AA3
  651827
  230823
  673992
  777715
  123951
  582150
  698600
  732741
  228982
  608344
  718658
  385883
  760409
  666376
  685731
  585446
  655042
  739165
  574169
  651181
  698446
  716699
  698548
  586124
  705880
  689362
  625576
  573629
  573901
  123950
  726435
AA5
  586382
  634507
  758089
  586447
  595035
  719072
AA6
  690229
  569823
AA7
  648880
  648190
  595813
AA8+AA3
  597921
AA9
  309540
  534015
  729858
  692822
  764995
  573395
  764029
  677061
  166479
  680651
AA9+CBM1
  440391
  575797
AA14
  568291
  689393
  689733
  2944
CBM1
  682060
  580562
CBM1+GH10
  628252
  754110
CBM1+GH27
  701995
CBM1+GH3
  697384
CBM1+GH5
  613369
  726098
  39894
  726700
  570408
CBM1+GH6
  716405
CBM12
  727281
CBM13
  610235
  663984
CBM18+GH16
  681752
CBM21
  716304
CBM48+GH13
  775816
CBM50
  644411
  681453
  727515
CBM50+CBM50
  670291
  644410
  692471
  658121
  707833
  717900
CBM67
  732939
  720543
CBM67+CBM67
  760656
  410565
  729846
CBMnc
  720094
  725661
  217598